Coenzyme A biosynthesis in Streptomyces jeddahensis

Class: Cofactor biosynthesis. Proteins placed by automatic annotation (unreviewed entries).

Sub-pathway: CoA from (R)-pantothenate
Step 1 of 5: pantothenate kinase (EC 2.7.1.33). Genes: coaX (STSP_60620, A0A177HJP6), coaA (STSP_03620, A0A177I018)
  (R)-pantothenate + ATP = (R)-4'-phosphopantothenate + ADP + H(+) [RHEA:16373]
Step 3 of 5: phosphopantothenoylcysteine decarboxylase (EC 4.1.1.36); phosphopantothenate--cysteine ligase (CTP) (EC 6.3.2.5). Genes: coaBC_1 (STSP_28890, A0A177HUE7)
  N-[(R)-4-phosphopantothenoyl]-L-cysteine + H(+) = (R)-4'-phosphopantetheine + CO2 [RHEA:16793]
  (R)-4'-phosphopantothenate + L-cysteine + CTP = N-[(R)-4-phosphopantothenoyl]-L-cysteine + CMP + diphosphate + H(+) [RHEA:19397]
Step 4 of 5: pantetheine-phosphate adenylyltransferase (EC 2.7.7.3). Genes: coaD (STSP_18960, A0A177HW10)
  (R)-4'-phosphopantetheine + ATP + H(+) = 3'-dephospho-CoA + diphosphate [RHEA:19801]
Step 5 of 5: dephospho-CoA kinase (EC 2.7.1.24). Genes: coaE (STSP_05370, A0A177I0C1)
  3'-dephospho-CoA + ATP = ADP + CoA + H(+) [RHEA:18245]
